Organism: Eucalyptus grandis
Source: MapMan bin assignment (PLAZA 5.0)

Genes assigned to this bin (95):
LOC104447622, Eucgr.E04199, Eucgr.E03734, LOC104445757, LOC104442737, Eucgr.B00282, LOC104447457, LOC104447465, LOC104434264, Eucgr.B00289, Eucgr.B00273, Eucgr.E03745, LOC104430329, LOC104447063, LOC104447468, Eucgr.L02888, LOC104417962, LOC104428973, LOC104445468, LOC104445751, LOC104429034, LOC104442727, Eucgr.B00269, LOC104447077, Eucgr.B00288,
Eucgr.E02998, LOC104445148, LOC104445750, Eucgr.E03024, Eucgr.E03718, Eucgr.E03585, Eucgr.B00256, LOC104434274, LOC104434262, LOC104418014, Eucgr.L00961, Eucgr.L02993, LOC104414167, Eucgr.E03054, LOC104447651, LOC104417487, Eucgr.E03056, Eucgr.D00843, Eucgr.B00278, LOC104434257, LOC104429269, LOC104434280, Eucgr.E03738, Eucgr.D00841, LOC104422624,
LOC104441138, LOC104447669, LOC104444864, Eucgr.E04192, LOC104417030, Eucgr.E03589, LOC104417981, Eucgr.B00900, LOC104447463, LOC104433519, LOC104434547, Eucgr.L00962, Eucgr.E03766, Eucgr.E04197, LOC104419840, LOC104434267, LOC104447479, LOC104447056, LOC104447464, Eucgr.B00274, LOC104442736, LOC104447645, LOC104434279, LOC104447662, Eucgr.D00824,
LOC104447076, LOC104447482, Eucgr.B00258, LOC104429035, LOC104441143, Eucgr.L00893, LOC104441134, LOC104445542, Eucgr.L00963, LOC104434151, LOC104441135, LOC104417971, Eucgr.E04129, Eucgr.E03785, Eucgr.E04156, LOC104418003, LOC104434260, LOC104417574, LOC104418023, Eucgr.L01155

MapMan bin: Protein modification > phosphorylation > TKL protein kinase superfamily > protein kinase (DUF26)
Identifier: 18.4.1.17
Parent bin: Protein modification > phosphorylation > TKL protein kinase superfamily
